Organism: Capsicum annuum

Inferred computationally, by protein orthology, from the curated rice pathway; names of forms and residue numbers follow that pathway's proteins.

Steps (the source gives no order):

(1) leucopelargonidin+alpha-ketoglutarate+O2->pelargonidin+succinate+CO2+H2O
Reaction: leucopelargonidin + 2OG + O2 → pelargonidin + SUCCA + CO2 + H2O
Takes place in: cytosol
Where:
  leucopelargonidin = cis-3,4-leucopelargonidin
  2OG = 2-oxoglutarate(2-)
  pelargonidin = pelargonidin chloride
  SUCCA = succinate(2-)

(2) Leucocyanidin oxygenase
Reaction: leucocyanidin + 2OG + O2 → cyanidin + SUCCA + CO2 + H2O
Takes place in: cytosol
Catalyst: T459_00408, 2-oxoglutarate-dependent dioxygenase activity (EC 1.14.11)
Where:
  cyanidin = cyanidin cation

Genes (1): T459_00408

Pathway: Anthocyanin biosynthesis (pelargonidin 3-O-glucoside, cyanidin 3-O-glucoside)
Plant Reactome R-CAN-1119440; GO: anthocyanin-containing compound biosynthetic process (GO:0009718)

Part of: Secondary metabolism